Organism: Musa acuminata
Source: MapMan bin assignment (PLAZA 5.0)

Genes assigned to this bin (1):
- Ma05_g19090

MapMan bin: Cell cycle organisation > organelle division > plastid division > thylakoid integrity regulatory factor (FZL)
Identifier: 13.6.1.7
Parent bin: Cell cycle organisation > organelle division > plastid division
